One subsystem of Gut microbiome atlas model msp_0869, a genome-scale metabolic model of unclassified Acidaminococcaceae (metagenomic species pangenome msp_0869): 3 reactions.
The model file names no subsystems; reactions are grouped by the subsystem or pathway that their identifiers have in BiGG, VMH, KEGG or MetaCyc, so a group may be only a fragment of its pathway.

1. ATP:carbamate phosphotransferase, EC 2.7.2.2
   ADP + Carbamoylphosphate → ATP + H+ + Carbamate  (cytosol)

2. reduced ferredoxin:dinitrogen oxidoreductase (ATP-hydrolysing), EC 1.18.6.1
   16 H2O + 16 ATP + N2 + 8 Reducedferredoxin ⇌ 16 ADP + 16 Phosphate + 2 NH3 + 6 H+ + 8 Oxidizedferredoxin + H2  (cytosol)

3. ethylnitronate:oxygen 2-oxidoreductase (nitrite-forming), EC 1.13.12.16
   O2 + FMNH2 + Ethylnitronate → H2O + FMN + Acetaldehyde + Nitrite  (cytosol)

Subsystem: Nitrogen metabolism